IMP biosynthesis via salvage pathway in Photobacterium galatheae

Class: Purine metabolism. Proteins placed by automatic annotation (unreviewed entries).

Sub-pathway: IMP from hypoxanthine
Step 1 of 1: hypoxanthine phosphoribosyltransferase (EC 2.4.2.8). Genes: EA58_04875 (A0A066RQU9)
  GMP + diphosphate = guanine + 5-phospho-alpha-D-ribose 1-diphosphate [RHEA:25424]
  IMP + diphosphate = hypoxanthine + 5-phospho-alpha-D-ribose 1-diphosphate [RHEA:17973]

Sub-pathway: IMP from inosine
Step 1 of 1: inosine kinase (EC 2.7.1.73). Genes: gsk (EA58_03205, A0A066S0R6)
  inosine + ATP = IMP + ADP + H(+) [RHEA:21140]
  guanosine + ATP = GMP + ADP + H(+) [RHEA:27710]
